A KEGG organism pathway
Organism: Lentisphaera profundi (Prokaryotes > Bacteria > Lentisphaerota > Lentisphaera)
Projected from a reference pathway through KEGG orthologs, so not all of it need apply to this organism.
Only part of this genome's gene assignments is listed here.

## Genes
rplA (PQO03_12835): large subunit ribosomal protein L1 [K02863]
rplJ (PQO03_12830): large subunit ribosomal protein L10 [K02864]
rplK (PQO03_12840): large subunit ribosomal protein L11 [K02867]
rplN (PQO03_20975): large subunit ribosomal protein L14 [K02874]
rplO (PQO03_20935): large subunit ribosomal protein L15 [K02876]
rplP (PQO03_20990): large subunit ribosomal protein L16 [K02878]
rplR (PQO03_20945): large subunit ribosomal protein L18 [K02881]
rplB (PQO03_12775): large subunit ribosomal protein L2 [K02886]
rplT (PQO03_02175): large subunit ribosomal protein L20 [K02887]
rplU (PQO03_12880): large subunit ribosomal protein L21 [K02888]
rplV (PQO03_21000): large subunit ribosomal protein L22 [K02890]
rplW (PQO03_12780): large subunit ribosomal protein L23 [K02892]
rplX (PQO03_20970): large subunit ribosomal protein L24 [K02895]
rpmA (PQO03_08845): large subunit ribosomal protein L27 [K02899]
rpmB (PQO03_12380): large subunit ribosomal protein L28 [K02902]
rpmC (PQO03_20985): large subunit ribosomal protein L29 [K02904]
rplC (PQO03_12790): large subunit ribosomal protein L3 [K02906]
rpmE (PQO03_10515): large subunit ribosomal protein L31 [K02909]
rpmF (PQO03_10175): large subunit ribosomal protein L32 [K02911]
rpmG (PQO03_12855): large subunit ribosomal protein L33 [K02913]
rpmH (PQO03_21720): large subunit ribosomal protein L34 [K02914]
rpmI (PQO03_02180): large subunit ribosomal protein L35 [K02916]
rpmJ (PQO03_19015): large subunit ribosomal protein L36 [K02919]
rplD (PQO03_12785): large subunit ribosomal protein L4 [K02926]
rplE (PQO03_20965): large subunit ribosomal protein L5 [K02931]
rplL (PQO03_12825): large subunit ribosomal protein L7/L12 [K02935]
rplI (PQO03_19585): large subunit ribosomal protein L9 [K02939]
rpsK (PQO03_19005): small subunit ribosomal protein S11 [K02948]
rpsL (PQO03_12810): small subunit ribosomal protein S12 [K02950]
rpsM (PQO03_19010): small subunit ribosomal protein S13 [K02952]
rpsN (PQO03_20960): small subunit ribosomal protein S14 [K02954]
rpsO (PQO03_10505): small subunit ribosomal protein S15 [K02956]
rpsQ (PQO03_20980): small subunit ribosomal protein S17 [K02961]
rpsR (PQO03_19590): small subunit ribosomal protein S18 [K02963]
rpsS (PQO03_12770): small subunit ribosomal protein S19 [K02965]
rpsB (PQO03_01565): small subunit ribosomal protein S2 [K02967]
rpsU (PQO03_07865): small subunit ribosomal protein S21 [K02970]
rpsC (PQO03_20995): small subunit ribosomal protein S3 [K02982]
rpsD (PQO03_19000): small subunit ribosomal protein S4 [K02986]
rpsE (PQO03_20940): small subunit ribosomal protein S5 [K02988]
rpsF (PQO03_19600): small subunit ribosomal protein S6 [K02990]
rpsG (PQO03_12805): small subunit ribosomal protein S7 [K02992]
rpsH (PQO03_20955): small subunit ribosomal protein S8 [K02994]
rpsI (PQO03_14855): small subunit ribosomal protein S9 [K02996]

This pathway is Ribosome - Lentisphaera profundi.
KEGG pathway lpro03010
Class: Genetic Information Processing > Translation
